L-methionine biosynthesis via de novo pathway in Planococcus rifietoensis

Class: Amino-acid biosynthesis. Proteins placed by automatic annotation (unreviewed entries).

Sub-pathway: L-homoserine from L-aspartate
Step 1 of 3: aspartate kinase (EC 2.7.2.4). Genes: AUC31_16035 (A0A0U2XKA2), AUC31_03250 (A0A0U2YNN1)
  L-aspartate + ATP = 4-phospho-L-aspartate + ADP [RHEA:23776]
Step 2 of 3: aspartate-semialdehyde dehydrogenase (EC 1.2.1.11). Genes: asd (AUC31_00245, A0A0U2J7Z5)
  L-aspartate 4-semialdehyde + phosphate + NADP(+) = 4-phospho-L-aspartate + NADPH + H(+) [RHEA:24284]
Step 3 of 3: homoserine dehydrogenase (EC 1.1.1.3). Genes: AUC31_05545 (A0A0U2XD59), AUC31_16040 (A0A0U2ZKS3)
  L-homoserine + NADP(+) = L-aspartate 4-semialdehyde + NADPH + H(+) [RHEA:15761]

Sub-pathway: L-methionine from L-homocysteine (MetH route)
Step 1 of 1: methionine synthase (EC 2.1.1.13). Genes: AUC31_07200 (A0A0U2J712)
  (6S)-5-methyl-5,6,7,8-tetrahydrofolate + L-homocysteine = (6S)-5,6,7,8-tetrahydrofolate + L-methionine [RHEA:11172]

Sub-pathway: O-acetyl-L-homoserine from L-homoserine
Step 1 of 1: homoserine O-acetyltransferase (EC 2.3.1.31). Genes: metXA (AUC31_13485, A0A0U2YTI3)
  L-homoserine + acetyl-CoA = O-acetyl-L-homoserine + CoA [RHEA:13701]
